DUMP biosynthesis in Galerina marginata CBS 339.88

Class: Pyrimidine metabolism. Proteins placed by automatic annotation (unreviewed entries).

Sub-pathway: dUMP from dCTP (dUTP route)
Step 2 of 2: dUTP diphosphatase (EC 3.6.1.23). Genes: GALMADRAFT_235574 (A0A067TJS4)
  dUTP + H2O = dUMP + diphosphate + H(+) [RHEA:10248]
